Inorganic Ion Transport and Metabolism in Geobacillus icigianus G1w1
Subsystem of EMBL GEMs Geobacillus icigianus G1w1, a genome-scale metabolic model of Geobacillus icigianus G1w1. It holds 24 reactions and 7 genes.
The model file names no subsystems; reactions are grouped by the subsystem or pathway that their identifiers have in BiGG, VMH, KEGG or MetaCyc, so a group may be only a fragment of its pathway.

reaction | equation | compartment | EC | gene rule | PMID
Chloride transport out via proton antiport (2:1) (periplasm) | H+ [cytosol] + 2 Chloride [periplasm] -> 2 Chloride [cytosol] + H+ [periplasm] | several | - | - | -
FMNH2-dependent monooxygenase | Reduced FMN + Isethionic acid + O2 -> FMN + Glycolaldehyde + H+ + H2O + Sulfite | cytosol | 1.14.14.5 | WP_033018372.1 or WP_033020336.1 | -
FMNH2-dependent monooxygenase (methanesulfonate) | Reduced FMN + Methanesulfonate + O2 -> Formaldehyde + FMN + H+ + H2O + Sulfite | cytosol | 1.14.14.5 | WP_033018372.1 or WP_033020336.1 | -
FMNH2-dependent monooxygenase (ethanesulfonate) | Ethanesulfonate + Reduced FMN + O2 -> Acetaldehyde + FMN + H+ + H2O + Sulfite | cytosol | - | WP_033018372.1 or WP_033020336.1 | -
FMNH2-dependent monooxygenase (butanesulfonate) | Butanesulfonate + Reduced FMN + O2 -> Butanal + FMN + H+ + H2O + Sulfite | cytosol | 1.14.14.5 | WP_033020336.1 | -
FMNH2-dependent monooxygenase (sulfoacetate) | Reduced FMN + O2 + Sulfoacetate -> FMN + Glyoxylate + H+ + H2O + Sulfite | cytosol | - | WP_033020336.1 | -
Iron (II) transport via ABC system (periplasm) | ATP [cytosol] + H2O [cytosol] + Fe2+ [periplasm] -> ADP [cytosol] + Fe2+ [cytosol] + H+ [cytosol] + Phosphate [cytosol] | several | - | WP_033018379.1 or WP_033020244.1 | -
Iron (+2) transport in via permease (no H+) | Fe2+ [periplasm] -> Fe2+ [cytosol] | several | - | WP_033017650.1 | -
Mercury (Hg+2) ABC transporter (periplasm) | ATP [cytosol] + H2O [cytosol] + Hg2+ [cytosol] -> ADP [cytosol] + H+ [cytosol] + Phosphate [cytosol] + Hg2+ [periplasm] | several | - | WP_033019191.1 | -
Magnesium (Mg+2) ABC transporter (ubtake, periplasm) | ATP [cytosol] + H2O [cytosol] + Magnesium [periplasm] -> ADP [cytosol] + H+ [cytosol] + Magnesium [cytosol] + Phosphate [cytosol] | several | 3.6.3.2 | WP_033020380.1 | -
Manganese transport in via permease (no H+) | Mn2+ [periplasm] -> Mn2+ [cytosol] | several | - | WP_033017650.1 | -
Molybdate transport via ABC system (periplasm) | ATP [cytosol] + H2O [cytosol] + Molybdate [periplasm] -> ADP [cytosol] + H+ [cytosol] + Molybdate [cytosol] + Phosphate [cytosol] | several | 3.6.3.29 | - | -
Ammonia reversible transport (periplasm) | Ammonium [periplasm] <-> Ammonium [cytosol] | several | - | none (spontaneous) | -
Nickle (Ni+2) ABC transporter (periplasm) | ATP [cytosol] + H2O [cytosol] + Nickel [cytosol] -> ADP [cytosol] + H+ [cytosol] + Phosphate [cytosol] + Nickel [periplasm] | several | 3.6.3.24 | WP_033019191.1 | -
NO transport (diffusion) | Nitric oxide [periplasm] <-> Nitric oxide [cytosol] | several | - | none (spontaneous) | -
Sulfate transport in via proton symport (periplasm to cytoplasm) | H+ [periplasm] + Sulfate [periplasm] -> H+ [cytosol] + Sulfate [cytosol] | several | - | - | -
Cadmium (Cd+2) ABC transporter (periplasm) | ATP [cytosol] + Cadmium [cytosol] + H2O [cytosol] -> ADP [cytosol] + H+ [cytosol] + Phosphate [cytosol] + Cadmium [periplasm] | several | 3.6.3.46 | WP_033019191.1 | -
Cadmium (+2) transport in via permease (no H+) | Cadmium [periplasm] -> Cadmium [cytosol] | several | - | WP_033017650.1 | -
Cobalt (Co+2) ABC transporter (periplasm) | ATP [cytosol] + Co2+ [cytosol] + H2O [cytosol] -> ADP [cytosol] + H+ [cytosol] + Phosphate [cytosol] + Co2+ [periplasm] | several | - | WP_033019191.1 | -
Cobalt transport in via permease (no H+) | Co2+ [periplasm] -> Co2+ [cytosol] | several | - | WP_033017650.1 | -
Copper (Cu+2) ABC transporter (periplasm) | ATP [cytosol] + Cu2+ [cytosol] + H2O [cytosol] -> ADP [cytosol] + H+ [cytosol] + Phosphate [cytosol] + Cu2+ [periplasm] | several | 3.6.3.4 | WP_033019191.1 | -
Copper transport in via permease (no H+) | Cu2+ [periplasm] -> Cu2+ [cytosol] | several | - | WP_033017650.1 | -
Zinc (Zn+2) ABC transporter, efflux (periplasm) | ATP [cytosol] + H2O [cytosol] + Zinc [cytosol] -> ADP [cytosol] + H+ [cytosol] + Phosphate [cytosol] + Zinc [periplasm] | several | 3.6.3.5 | WP_033019191.1 | -
Zinc transport in via permease (no H+) | Zinc [periplasm] -> Zinc [cytosol] | several | - | WP_033017650.1 | -

Genes: WP_033019191.1, WP_033017650.1, WP_033018372.1, WP_033020336.1, WP_033018379.1, WP_033020244.1, WP_033020380.1